One subsystem of Hypericibacter-adhaerens (paromita98/RECONSTRUCTION-OF-GENOME-SCALE-METABOLIC-MODEL), a genome-scale metabolic model of Hypericibacter adhaerens: 5 reactions and 2 genes.

1. D-glycero-beta-D-manno-heptose-7-phosphate aldose-ketose-isomerase, EC 5.3.1.28
   Sedoheptulose7-phosphate ⇌ D-Glycero-D-manno-heptose7-phosphate  (cytosol)
   MetaNetX MNXR104235

2. ATP:D-glycero-beta-D-manno-heptose 7-phosphate 1-phosphotransferase, EC 2.7.1.167
   ATP + D-Glycero-D-manno-heptose7-phosphate → H+ + ADP + D-Glycero-D-manno-heptose1-7-bisphosphate  (cytosol)
   Genes: NZ_CP042582_1_2854918_2853500
   MetaNetX MNXR109732

3. D-glycero-beta-D-manno-heptose 1,7-bisphosphate 7-phosphohydrolase, EC 3.1.3.82
   H2O + D-Glycero-D-manno-heptose1-7-bisphosphate → Phosphate + D-Glycero-D-manno-heptose1-phosphate  (cytosol)
   KEGG R05647; MetaNetX MNXR109733

4. ATP:D-glycero-beta-D-manno-heptose 1-phosphate adenylyltransferase, EC 2.7.7.70
   ATP + D-Glycero-D-manno-heptose1-phosphate ⇌ PPi + ADP-D-glycero-D-manno-heptose  (cytosol)
   Genes: NZ_CP042582_1_2854918_2853500
   KEGG R05644; MetaNetX MNXR100378

5. ADP-D-glycero-D-manno-heptose 6-epimerase, EC 5.1.3.20
   ADP-D-glycero-D-manno-heptose ⇌ ADP-L-glycero-D-manno-heptose  (cytosol)
   Genes: NZ_CP042582_1_2853488_2852541
   KEGG R05176; MetaNetX MNXR95551

Genes: NZ_CP042582_1_2853488_2852541, NZ_CP042582_1_2854918_2853500

Subsystem: ADP-L-glycero-beta-D-manno-heptose biosynthesis